Arginine and proline metabolism in Acinetobacter sp WC 141
Subsystem of AGORA2 Acinetobacter sp WC 141, a genome-scale metabolic model of Acinetobacter sp WC 141, version 2.01. It holds 27 reactions and 35 genes.

1. trans-4-Hydroxy-L-proline 2-epimerase, EC 5.1.1.8
   trans-4-hydroxy-L-proline <=> cis-4-Hydroxy-D-proline  (cytosol)
   Genes: ACINWC141_RS10700

2. cis-4-Hydroxy-D-proline:oxygen oxidoreductase (deaminating), EC 1.4.3.3
   cis-4-Hydroxy-D-proline + O2 => 1-Pyrroline-4-hydroxy-2-carboxylate + Hydrogen peroxide + H+  (cytosol)
   Genes: ACINWC141_RS10705

3. 1-Pyrroline-4-hydroxy-2-carboxylate aminohydrolase (decyclizing), EC 3.5.4.22
   1-Pyrroline-4-hydroxy-2-carboxylate + H2O + H+ <=> 2,5-Dioxopentanoate + Ammonium  (cytosol)
   Genes: ACINWC141_RS10685

4. 5-deoxyadenosine nuclosidase
   5-Deoxyadenosine + H2O => 5-deoxyribose + Adenine  (cytosol)

5. acetylglutamate kinase, EC 2.7.2.8
   N-acetyl-L-glutamate(2-) + ATP => N-acetyl-L-gamma-glutamyl phosphate(3-) + ADP  (cytosol)
   Genes: 903915.3.1871_19_1.peg

6. acetylornithine transaminase, EC 2.6.1.11
   N(2)-acetyl-L-ornithine + 2-Oxoglutarate <=> 2-acetamido-5-oxopentanoate + L-glutamate  (cytosol)
   Genes: 903915.3.3012_7.peg

7. glutamate 5-kinase, EC 2.7.2.11
   ATP + L-glutamate => ADP + L-Glutamate 5-phosphate  (cytosol)
   Genes: 903915.3.3481.peg

8. Glutamate-5-semialdehyde dehydrogenase, reversible, EC 1.2.1.41
   L-Glutamate 5-phosphate + H+ + NADPH <=> L-Glutamate 5-semialdehyde + NADP+ + phosphate  (cytosol)
   Genes: 903915.3.2059.peg

9. Adenosylmethionine Decarboxylase, EC 4.1.1.50
   S-Adenosyl-L-methionine + H+ => S-Adenosylmethioninamine + CO2  (cytosol)

10. allophanate hydrolase, EC 3.5.1.54
   Allophanate + H2O + 3 H+ => 2 CO2 + 2 Ammonium  (cytosol)
   Genes: ACINWC141_RS05305 or (ACINWC141_RS05390 and ACINWC141_RS05390)

11. Arginine deiminase, EC 3.5.3.6
   L-arginine + H2O => L-citrulline + Ammonium  (cytosol)

12. Arginine succinyltransferase, EC 2.3.1.109
   L-arginine + Succinyl-CoA => CoA + H+ + N2-Succinyl-L-arginine  (cytosol)
   Genes: ACINWC141_RS02795 or ACINWC141_RS03315

13. Succinylarginine dihydrolase, EC 2.6.1.69
   2 H2O + 2 H+ + N2-Succinyl-L-arginine => CO2 + 2 Ammonium + N2-Succinyl-L-ornithine  (cytosol)
   Genes: ACINWC141_RS03325

14. Succinylornithine transaminase, EC 2.6.1.81
   2-Oxoglutarate + N2-Succinyl-L-ornithine => L-glutamate + N2-Succinyl-L-glutamate 5-semialdehyde  (cytosol)
   Genes: ACINWC141_RS02790

15. Succinylglutamic semialdehyde dehydrogenase, EC 1.2.1.71
   H2O + NAD+ + N2-Succinyl-L-glutamate 5-semialdehyde => 2 H+ + NADH + N2-Succinyl-L-glutamate  (cytosol)
   Genes: ACINWC141_RS03320

16. Succinylglutamate desuccinylase, EC 3.5.1.96
   H2O + N2-Succinyl-L-glutamate => L-glutamate + Succinate  (cytosol)
   Genes: ACINWC141_RS03330

17. Carbamate kinase, EC 2.7.2.2
   ATP + CO2 + Ammonium <=> ADP + Carbamoyl phosphate + 2 H+  (cytosol)

18. L-Erythro-4-Hydroxyglutamate:2-Oxoglutarate Aminotransferase, EC 2.6.1.1
   2-Oxoglutarate + erythro-4-hydroxy-L-glutamate(1-) => 4-hydroxy-2-oxoglutarate(2-) + L-glutamate  (cytosol)
   Genes: ACINWC141_RS11685 or ACINWC141_RS14735 or ACINWC141_RS04145 or ACINWC141_RS17715 or ACINWC141_RS04380 or ACINWC141_RS14285

19. 2-dehydro-3-deoxy-phosphogluconate aldolase, EC 4.1.2.14
   4-hydroxy-2-oxoglutarate(2-) <=> glyoxylate + Pyruvate  (cytosol)
   Genes: ACINWC141_RS10485 and ACINWC141_RS10485

20. methylthioadenosine nucleosidase, EC 3.2.2.16
   5-Methylthioadenosine + H2O => 5-Methylthio-D-ribose + Adenine  (cytosol)
   Genes: ACINWC141_RS01875 and ACINWC141_RS01875

21. ornithine cyclodeaminase, EC 4.3.1.12
   Ornithine => Ammonium + L-proline  (cytosol)
   Genes: 903915.3.1589.peg

22. L-ProlineNADP+ 5-oxidoreductase, EC 1.5.1.2
   NADP+ + L-proline <=> 1-Pyrroline-5-carboxylate + 2 H+ + NADPH  (cytosol)
   Genes: ACINWC141_RS09715 or ACINWC141_RS05755 or ACINWC141_RS18990

23. L-ProlineNAD+ 5-Oxidoreductase, EC 1.5.1.2, 1.5.99.8
   NAD+ + L-proline => 1-Pyrroline-5-carboxylate + 2 H+ + NADH  (cytosol)
   Genes: ACINWC141_RS18990 or ACINWC141_RS05755 or ACINWC141_RS09715

24. Proline Dehydrogenase, EC 1.5.-.-, 1.5.99.8
   FAD + L-proline => 1-Pyrroline-5-carboxylate + FADH2 + H+  (cytosol)
   Genes: ACINWC141_RS00950

25. ornithine transaminase, EC 2.6.1.13
   2-Oxoglutarate + Ornithine => L-Glutamate 5-semialdehyde + L-glutamate  (cytosol)

26. Proline dehydrogenase (trans-4-Hydroxy-L-proline), EC 1.5.99.8
   trans-4-hydroxy-L-proline + FAD <=> L-1-Pyrroline-3-hydroxy-5-carboxylate + FADH2 + H+  (cytosol)
   Genes: ACINWC141_RS00950

27. urease, EC 3.5.1.5
   H2O + 2 H+ + Urea => CO2 + 2 Ammonium  (cytosol)
   Genes: (ACINWC141_RS00465 and ACINWC141_RS00460 and ACINWC141_RS00455) or (ACINWC141_RS00475 and ACINWC141_RS00480 and ACINWC141_RS00470 and ACINWC141_RS00450)